Reactions with no subsystem in Sulfurospirillum arcachonense DSM 9755
Subsystem of EMBL GEMs Sulfurospirillum arcachonense DSM 9755, a genome-scale metabolic model of Sulfurospirillum arcachonense DSM 9755. It holds 18 reactions and 9 genes.

- Nicotinamide adenine dinucleotide + 1-Propanol <=> H+ + Nicotinamide adenine dinucleotide - reduced + Propanal in the cytosol. Alcohol dehydrogenase (propanol) (EC 1.1.1.202), encoded by WP_084607306.1.
- Arsenate + Reduced thioredoxin => Arsenite + H2O + Oxidized thioredoxin in the cytosol. Arsenate reductase (thioredoxin) (EC 1.20.4.4), no gene assigned.
- L-Homocysteine + L-Serine => H2O + L Cystathionine in the cytosol. Cystathionine b synthase, no gene assigned.
- H2O + L Cystathionine => 2-Oxobutanoate + L-Cysteine + Ammonium in the cytosol. Cystathionine g lyase, encoded by WP_024953901.1.
- 0.000215957 10-Formyltetrahydrofolate + 0.497466 L-Alanine + 0.000215957 S-Adenosyl-L-methionine + 0.286451 L-Arginine + 0.233442 L-Asparagine + 0.233442 L-Aspartate + 52.4155 ATP + 0.00504062 Calcium + 0.00504062 Chloride + 0.000557809 Coenzyme A + 9.68419e-05 Co2+ + 0.129292 CTP + 0.000686609 Cu2+ + 0.0886878 L-Cysteine + 0.0253397 DATP + 0.0261638 DCTP + 0.0261638 DGTP + 0.0253397 DTTP + 0.000215957 Flavin adenine dinucleotide oxidized + 0.00650293 Fe2+ + 0.00756142 Fe3+ + 0.254849 L-Glutamine + 0.254849 L-Glutamate + 0.59329 Glycine + 0.208303 GTP + 47.0666 H2O + 0.0917461 L-Histidine + 0.281354 L-Isoleucine + 0.189029 Potassium + 0.436303 L-Leucine + 0.332324 L-Lysine + 0.148832 L-Methionine + 0.00840103 Magnesium + 0.000215957 5,10-Methylenetetrahydrofolate + 0.000669178 Mn2+ + 9.68419e-05 Menaquinol 8 + 0.00177318 Nicotinamide adenine dinucleotide + 0.000432883 Nicotinamide adenine dinucleotide phosphate + 0.179414 L-Phenylalanine + 0.214074 L-Proline + 0.000215957 Pyridoxal 5'-phosphate + 0.000215957 Riboflavin + 0.208977 L-Serine + 0.004201 Sulfate + 0.000215957 5,6,7,8-Tetrahydrofolate + 0.000215957 Thiamine diphosphate + 0.245675 L-Threonine + 0.0550478 L-Tryptophan + 0.133541 L-Tyrosine + 0.0968419 Undecaprenyl-diphospho-N-acetylmuramoyl-(N-acetylglucosamine)-L-ala-D-glu-meso-2,6-diaminopimeloyl-D-ala-D-ala + 0.139553 UTP + 0.409798 L-Valine + 0.000330231 Zinc => 52.2462 ADP + 52.2462 H+ + 52.242 Phosphate + 0.749462 Diphosphate in the cytosol. Biomass reaction, no gene assigned.
- Oxidized glutathione + 2 H2O <=> 2 Reduced glutathione + Hydrogen peroxide in the extracellular space. Glutathione peroxidase, encoded by WP_024953799.1.
- 5-Formamido-1-(5-phospho-D-ribosyl)imidazole-4-carboxamide => H2O + IMP in the cytosol. IMP cyclohydrolase (EC 3.5.4.10), encoded by WP_024955672.1.
- 3-Oxohexanoyl-CoA + Coenzyme A => Acetyl-CoA + Butanoyl-CoA in the cytosol. 3-ketoacyl-CoA thiolase (EC 2.3.1.9), encoded by WP_024954700.1.
- Acetoacetyl-CoA + Acetyl-CoA + H2O => Coenzyme A + H+ + Hydroxymethylglutaryl CoA in the cytosol. Hydroxymethylglutaryl CoA synthase (ir) (EC 2.3.3.10), no gene assigned.
- Coenzyme A + Pyruvate + Ferredoxin (oxidized form 4:2) <=> Acetyl-CoA + CO2 + H+ + Ferredoxin (reduced form 4:2) in the cytosol. Pyruvate synthase, encoded by WP_024954143.1.
- H+ + Nicotinamide adenine dinucleotide - reduced + 2 Nicotinamide adenine dinucleotide phosphate + Ferredoxin (reduced form 4:2) => Nicotinamide adenine dinucleotide + 2 Nicotinamide adenine dinucleotide phosphate - reduced + Ferredoxin (oxidized form 4:2) in the cytosol. Ferredoxin : nadp reductase, encoded by WP_024955814.1.
- 2 S-Adenosyl-L-methionine + Coproporphyrinogen III + 2 Nicotinamide adenine dinucleotide phosphate - reduced + 2 Ferredoxin (oxidized form 4:2) => 2 CO2 + 2 5'-Deoxyadenosine + 2 H+ + 2 L-Methionine + 2 Nicotinamide adenine dinucleotide phosphate + Protoporphyrinogen IX + 2 Ferredoxin (reduced form 4:2) in the cytosol. Oxygen Independent coproporphyrinogen-III oxidase, encoded by WP_024954937.1.
- 3-Oxooctanoyl-CoA + Coenzyme A => Acetyl-CoA + Hexanoyl-CoA (n-C6:0CoA) in the cytosol. 3-ketoacyl-CoA thiolase (EC 2.3.1.9), encoded by WP_024954700.1.
- 3-Oxodecanoyl-CoA + Coenzyme A => Acetyl-CoA + Octanoyl-CoA (n-C8:0CoA) in the cytosol. 3-ketoacyl-CoA thiolase (EC 2.3.1.9), encoded by WP_024954700.1.
- 3-Oxododecanoyl-CoA + Coenzyme A => Acetyl-CoA + Decanoyl-CoA (n-C10:0CoA) in the cytosol. 3-ketoacyl-CoA thiolase (EC 2.3.1.9), encoded by WP_024954700.1.
- 3-Oxotetradecanoyl-CoA + Coenzyme A => Acetyl-CoA + Dodecanoyl-CoA (n-C12:0CoA) in the cytosol. 3-ketoacyl-CoA thiolase (EC 2.3.1.9), encoded by WP_024954700.1.
- 3-Oxohexadecanoyl-CoA + Coenzyme A => Acetyl-CoA + Tetradecanoyl-CoA (n-C14:0CoA) in the cytosol. 3-ketoacyl-CoA thiolase (EC 2.3.1.9), encoded by WP_024954700.1.
- CTP + 3-Deoxy-D-manno-2-octulosonate => CMP-3-deoxy-D-manno-octulosonate + Diphosphate in the cytosol. KDOCT (EC 2.7.7.38), encoded by WP_024955338.1.

Genes: WP_084607306.1, WP_024954937.1, WP_024953901.1, WP_024955814.1, WP_024953799.1, WP_024955672.1, WP_024954700.1, WP_024955338.1, WP_024954143.1